MapMan bin: Protein biosynthesis > ribosome biogenesis > large ribosomal subunit (LSU) > LSU proteome > component RPL21
Species: Coffea canephora
Database: MapMan bin assignment (PLAZA 5.0)
Identifier: 17.1.2.1.21
Parent bin: Protein biosynthesis > ribosome biogenesis > large ribosomal subunit (LSU) > LSU proteome

Genes assigned to this bin (1):
- Cc06_g15600
